Ubiquinone and other terpenoid-quinone biosynthesis - Billgrantia antri
KEGG pathway hsv00130
Organism: Billgrantia antri (Prokaryotes > Bacteria > other Gammaproteobacteria > Billgrantia)
Derived from the reference map by orthology, which does not show that the pathway is active here.
Class: Metabolism > Metabolism of cofactors and vitamins

Ubiquinone (UQ), also called coenzyme Q, and plastoquinone (PQ) are electron carriers in oxidative phosphorylation and photosynthesis, respectively. The quinoid nucleus of ubiquinone is derived from the shikimate pathway; 4-hydroxybenzoate is directly formed from chorismate in bacteria, while it can be formed from either chorismate or tyrosine in yeast. The following biosynthesis of terpenoid moiety involves reactions of prenylation, decarboxylation, and three hydroxylations alternating with three methylations. The order of these reactions are somewhat different between bacteria and yeast. Phylloquinone (vitamin K1), menaquinone (vitamin K2), and tocopherol (vitamin E) are fat-soluble vitamins. Phylloquinone is a compound present in all photosynthetic plants serving as a cofactor for photosystem I-mediated electron transport. Menaquinone is an obligatory component of the electron-transfer pathway in bacteria.

Ubiquinone biosynthesis, prokaryotes, chorismate (+ polyprenyl-PP) => ubiquinol (module M00117, complete in this genome)
(1) Chorismate <=> 4-Hydroxybenzoate. 4-Hydroxybenzoate + Pyruvate <=> Chorismate (R01302, EC 4.1.3.40). Catalysed by chorismate lyase: HNO53_21150.
(2) 4-Hydroxybenzoate + all-trans-Polyprenyl diphosphate => 4-Hydroxy-3-polyprenylbenzoate. all-trans-Polyprenyl diphosphate + 4-Hydroxybenzoate <=> 4-Hydroxy-3-polyprenylbenzoate + Diphosphate (R05000, EC 2.5.1.39). Catalysed by 4-hydroxybenzoate polyprenyltransferase: ubiA (HNO53_21155).
(3) 4-Hydroxy-3-polyprenylbenzoate => 2-Polyprenylphenol. 2-Polyprenylphenol + CO2 <=> 4-Hydroxy-3-polyprenylbenzoate (R04985, EC 4.1.1.98). Catalysed by 4-hydroxy-3-polyprenylbenzoate decarboxylase: ubiD (HNO53_02500); flavin prenyltransferase: HNO53_13525.
(4) 2-Polyprenylphenol => 2-Polyprenyl-6-hydroxyphenol. 2-Polyprenylphenol + NADPH + H+ + Oxygen <=> 2-Polyprenyl-6-hydroxyphenol + NADP+ + H2O (R08768, EC 1.14.13.240). Catalysed by 2-polyprenylphenol 6-hydroxylase: HNO53_00130.
(5) 2-Polyprenyl-6-hydroxyphenol => 2-Polyprenyl-6-methoxyphenol. 2-Polyprenyl-6-hydroxyphenol + S-Adenosyl-L-methionine <=> 2-Polyprenyl-6-methoxyphenol + S-Adenosyl-L-homocysteine (R08769, EC 2.1.1.222). Catalysed by 2-polyprenyl-6-hydroxyphenyl methylase / 3-demethylubiquinone-9 3-methyltransferase: ubiG (HNO53_10105).
(6) 2-Polyprenyl-6-methoxyphenol => 2-Methoxy-6-all-trans-polyprenyl-1,4-benzoquinol. 2-Polyprenyl-6-methoxyphenol + Oxygen <=> 2-Methoxy-6-all-trans-polyprenyl-1,4-benzoquinol + H2O (R12658, EC 1.14.13.-). Catalysed by 2-octaprenyl-6-methoxyphenol hydroxylase: ubiH (HNO53_00125).
(7) 2-Methoxy-6-all-trans-polyprenyl-1,4-benzoquinol => 5-Methoxy-2-methyl-3-(all-trans-polyprenyl)benzene-1,4-diol. S-Adenosyl-L-methionine + 2-Methoxy-6-all-trans-polyprenyl-1,4-benzoquinol <=> S-Adenosyl-L-homocysteine + 5-Methoxy-2-methyl-3-(all-trans-polyprenyl)benzene-1,4-diol (R09737, EC 2.1.1.201). Catalysed by demethylmenaquinone methyltransferase / 2-methoxy-6-polyprenyl-1,4-benzoquinol methylase: ubiE (HNO53_02575).
(8) 5-Methoxy-2-methyl-3-(all-trans-polyprenyl)benzene-1,4-diol => 3-Demethylubiquinol. 5-Methoxy-2-methyl-3-(all-trans-polyprenyl)benzene-1,4-diol + Reduced acceptor + Oxygen <=> 3-Demethylubiquinol + Acceptor + H2O (R12067, EC 1.14.99.60). Catalysed by 3-demethoxyubiquinol 3-hydroxylase: coq7 (HNO53_04795).
(9) 3-Demethylubiquinol => Ubiquinol. S-Adenosyl-L-methionine + 3-Demethylubiquinol <=> S-Adenosyl-L-homocysteine + Ubiquinol (R12657, EC 2.1.1.64). Catalysed by 2-polyprenyl-6-hydroxyphenyl methylase / 3-demethylubiquinone-9 3-methyltransferase: ubiG.

Ubiquinone biosynthesis, O2-independent, prokaryotes, chorismate (+ polyprenyl-PP) => ubiquinol (module M00989, complete in this genome)
(1) Chorismate <=> 4-Hydroxybenzoate. Reaction R01302 (HNO53_21150), as in step 1 of module M00117.
(2) 4-Hydroxybenzoate + all-trans-Polyprenyl diphosphate => 4-Hydroxy-3-polyprenylbenzoate. Reaction R05000 (ubiA), as in step 2 of module M00117.
(3) 4-Hydroxy-3-polyprenylbenzoate => 2-Polyprenylphenol. Reaction R04985 (ubiD, HNO53_13525), as in step 3 of module M00117.
(4) 2-Polyprenylphenol => 2-Polyprenyl-6-hydroxyphenol. 2-Polyprenylphenol + Prephenate + Acceptor <=> 2-Polyprenyl-6-hydroxyphenol + Phenylpyruvate + CO2 + Reduced acceptor (R13439, EC 1.97.1.15). Catalysed by 2-(all-trans-polyprenyl)phenol 6-hydroxylase (prephenate) UbiU: HNO53_00890; 2-(all-trans-polyprenyl)phenol 6-hydroxylase (prephenate) UbiV: HNO53_00885.
(5) 2-Polyprenyl-6-hydroxyphenol => 2-Polyprenyl-6-methoxyphenol. Reaction R08769 (ubiG), as in step 5 of module M00117.
(6) 2-Polyprenyl-6-methoxyphenol => 2-Methoxy-6-all-trans-polyprenyl-1,4-benzoquinol. 2-Polyprenyl-6-methoxyphenol + Prephenate + Acceptor <=> 2-Methoxy-6-all-trans-polyprenyl-1,4-benzoquinol + Phenylpyruvate + CO2 + Reduced acceptor (R13440, EC 1.97.1.15). Catalysed by 2-(all-trans-polyprenyl)phenol 6-hydroxylase (prephenate) UbiU: HNO53_00890; 2-(all-trans-polyprenyl)phenol 6-hydroxylase (prephenate) UbiV: HNO53_00885.
(7) 2-Methoxy-6-all-trans-polyprenyl-1,4-benzoquinol => 5-Methoxy-2-methyl-3-(all-trans-polyprenyl)benzene-1,4-diol. Reaction R09737 (ubiE), as in step 7 of module M00117.
(8) 5-Methoxy-2-methyl-3-(all-trans-polyprenyl)benzene-1,4-diol => 3-Demethylubiquinol. 5-Methoxy-2-methyl-3-(all-trans-polyprenyl)benzene-1,4-diol + Prephenate + Acceptor <=> 3-Demethylubiquinol + Phenylpyruvate + CO2 + Reduced acceptor (R13441, EC 1.97.1.15). Catalysed by 2-(all-trans-polyprenyl)phenol 6-hydroxylase (prephenate) UbiU: HNO53_00890; 2-(all-trans-polyprenyl)phenol 6-hydroxylase (prephenate) UbiV: HNO53_00885.
(9) 3-Demethylubiquinol => Ubiquinol. Reaction R12657 (ubiG), as in step 9 of module M00117.

Further reactions
* 1,4-Dihydroxy-2-naphthoate + all-trans-Polyprenyl diphosphate => Demethylmenaquinol. all-trans-Polyprenyl diphosphate + 1,4-Dihydroxy-2-naphthoate <=> Demethylmenaquinol + Diphosphate + CO2 (R10757, EC 2.5.1.74). Catalysed by 1,4-dihydroxy-2-naphthoate polyprenyltransferase: HNO53_05945.
* Demethylmenaquinol => Menaquinol. Demethylmenaquinol + S-Adenosyl-L-methionine <=> Menaquinol + S-Adenosyl-L-homocysteine (R09736, EC 2.1.1.163). Catalysed by demethylmenaquinone methyltransferase / 2-methoxy-6-polyprenyl-1,4-benzoquinol methylase: ubiE.
* Phylloquinone => Phylloquinol. Phylloquinone + NADH + H+ <=> Phylloquinol + NAD+ (R03816, EC 1.6.5.2). Catalysed by NAD(P)H dehydrogenase (quinone): HNO53_03555; NAD(P)H dehydrogenase (quinone): wrbA (HNO53_10300), wrbA (HNO53_16985).
* Links 2-Polyprenyl-3-methyl-6-methoxy-1,4-benzoquinone and 2-Polyprenyl-3-methyl-5-hydroxy-6-methoxy-1,4-benzoquinone. 2-Polyprenyl-3-methyl-6-methoxy-1,4-benzoquinone + Reduced acceptor + Oxygen <=> 2-Polyprenyl-3-methyl-5-hydroxy-6-methoxy-1,4-benzoquinone + Acceptor + H2O (R08775, EC 1.14.13.-). Catalysed by 3-demethoxyubiquinol 3-hydroxylase: coq7.
* Menaquinone => Menaquinol. Menaquinone + H+ + NADH <=> Menaquinol + NAD+ (R02964, EC 1.6.5.2). Catalysed by NAD(P)H dehydrogenase (quinone): HNO53_03555; NAD(P)H dehydrogenase (quinone): wrbA.
* 3-(4-Hydroxyphenyl)pyruvate => Homogentisate. 3-(4-Hydroxyphenyl)pyruvate + Oxygen <=> Homogentisate + CO2 (R02521, EC 1.13.11.27). Catalysed by 4-hydroxyphenylpyruvate dioxygenase: hppD (HNO53_11705).
* 4-Hydroxybenzoyl-CoA => 4-Hydroxybenzoate. 4-Hydroxybenzoyl-CoA + H2O <=> 4-Hydroxybenzoate + CoA (R01301, EC 3.1.2.23). Catalysed by 4-hydroxybenzoyl-CoA thioesterase: ybgC (HNO53_10060), HNO53_15665.
* 2-Polyprenyl-6-methoxyphenol + Oxygen <=> 2-Polyprenyl-6-methoxy-1,4-benzoquinone + H2O (R08773, EC 1.14.13.-). Catalysed by 2-octaprenyl-6-methoxyphenol hydroxylase: ubiH.
* 2-Polyprenyl-6-methoxy-1,4-benzoquinone + S-Adenosyl-L-methionine <=> 2-Polyprenyl-3-methyl-6-methoxy-1,4-benzoquinone + S-Adenosyl-L-homocysteine (R08774). Catalysed by demethylmenaquinone methyltransferase / 2-methoxy-6-polyprenyl-1,4-benzoquinol methylase: ubiE.

Other genes on the map
* HNO53_00725: sterol-binding protein [K24843]

Modules complete in this genome
* Ubiquinone biosynthesis, prokaryotes, chorismate (+ polyprenyl-PP) => ubiquinol (M00117)
* Ubiquinone biosynthesis, O2-independent, prokaryotes, chorismate (+ polyprenyl-PP) => ubiquinol (M00989)
